Pathway: Mismatch repair - Candidatus Phytoplasma sacchari
KEGG pathway psah03430
Organism: Candidatus Phytoplasma sacchari (Prokaryotes > Bacteria > Mycoplasmatota > Phytoplasma)
The steps and any description are KEGG's general ones. This genome's genes are matched to them by orthology.
Only part of this genome's gene assignments is listed here.
Class: Genetic Information Processing > Replication and repair

[Genes]
ligA (O7R10_00620): DNA ligase (NAD+) [K01972; EC 6.5.1.2]
dnaN (O7R10_00315): DNA polymerase III subunit beta [K02338; EC 2.7.7.7]
dnaX (O7R10_01005): DNA polymerase III subunit gamma/tau [K02343; EC 2.7.7.7]
ssb (O7R10_00335): single-strand DNA-binding protein [K03111]
polC (O7R10_01935): DNA polymerase III subunit alpha, Gram-positive type [K03763; EC 2.7.7.7]
